MapMan bin: RNA processing > messenger ribonucleoparticle (mRNP) export > mRNP remodeling > regulatory factor (LNO1)
Species: Brassica rapa
Database: MapMan bin assignment (PLAZA 5.0)
Identifier: 16.10.3.3
Parent bin: RNA processing > messenger ribonucleoparticle (mRNP) export > mRNP remodeling

Genes assigned to this bin (1):
- BraA08t32112Z
